Solute transport > carrier-mediated transport > DMT superfamily
Solanum lycopersicum, MapMan bin assignment (PLAZA 5.0)

Identifier: 24.2.1
Parent bin: Solute transport > carrier-mediated transport
Child terms with annotated genes: Solute transport > carrier-mediated transport > DMT superfamily > NST-TPT group (48); Solute transport > carrier-mediated transport > DMT superfamily > nucleobase cation transporter (UPS) (4); Solute transport > carrier-mediated transport > DMT superfamily > glutathione transporter (CLT) (2); Solute transport > carrier-mediated transport > DMT superfamily > solute transporter (NIPA) (10); Solute transport > carrier-mediated transport > DMT superfamily > solute transporter (UmamiT) (47); Solute transport > carrier-mediated transport > DMT superfamily > organic cation transporter (PUP) (28); Solute transport > carrier-mediated transport > DMT superfamily > solute transporter (TPPT) (5)

Solute transport > carrier-mediated transport > DMT superfamily > NST-TPT group (48):
- LOC101245314 (GDP-mannose transporter GONST5)
- LOC101245666 (UDP-xylose transporter 3-like)
- LOC101245830 (nucleotide-sugar transporter family protein)
- LOC101246143 (glucose-6-phosphate/phosphate translocator 2, chloroplastic)
- LOC101247050 (UDP-galactose/UDP-glucose transporter 4-like)
- LOC101248343 (UDP-URONIC ACID TRANSPORTER 1-like)
- LOC101248629 (UDP-URONIC ACID TRANSPORTER 1)
- LOC101248984 (probable sugar phosphate/phosphate translocator At4g32390)
- LOC101249134 (putative CMP-sialic acid transporter 4)
- LOC101249826 (UDP-galactose/UDP-glucose transporter 5B-like)
- LOC101250019 (nucleotide-sugar transporter family protein)
- LOC101250185 (probable sugar phosphate/phosphate translocator At3g17430)
- LOC101252106 (UDP-galactose/UDP-glucose transporter 3)
- LOC101252675 (phosphoenolpyruvate/phosphate translocator 1, chloroplastic)
- LOC101254799 (UDP-N-acetylglucosamine transporter ROCK1)
- LOC101255219 (glucose-6-phosphate/phosphate translocator 1, chloroplastic)
- LOC101255257 (phosphoenolpyruvate/phosphate translocator 2, chloroplastic)
- LOC101256094 (UDP-xylose transporter 2)
- LOC101256130 (probable sugar phosphate/phosphate translocator At3g14410)
- LOC101256613 (probable sugar phosphate/phosphate translocator At1g12500)
- LOC101257327 (CMP-sialic acid transporter 3-like)
- LOC101258633 (UDP-rhamnose/UDP-galactose transporter 6)
- LOC101259272 (probable sugar phosphate/phosphate translocator At2g25520)
- LOC101259695 (probable sugar phosphate/phosphate translocator At3g17430)
- LOC101259743 (UDP-galactose/UDP-glucose transporter 3)
- LOC101260241 (UDP-galactose transporter 1)
- LOC101261546 (GDP-mannose transporter GONST1-like)
- LOC101261613 (UDP-rhamnose/UDP-galactose transporter 4)
- LOC101261802 (UDP-URONIC ACID TRANSPORTER 1-like)
- LOC101262177 (UDP-xylose transporter 1)
- LOC101262284 (probable sugar phosphate/phosphate translocator At4g32390)
- LOC101263276 (GDP-mannose transporter GONST1)
- LOC101263578 (UDP-galactose/UDP-glucose transporter 5)
- LOC101264705 (glucose-6-phosphate/phosphate translocator 2, chloroplastic-like)
- LOC101264861 (UDP-galactose/UDP-glucose transporter 4)
- LOC101265265 (UDP-N-acetylglucosamine transporter UGNT1-like)
- LOC101267749 (CMP-sialic acid transporter 1)
- LOC101268291 (UDP-N-acetylglucosamine transporter UGNT1-like)
- LOC101268700 (probable sugar phosphate/phosphate translocator At3g14410)
- Solyc01g010350.4
- Solyc01g081390.4
- Solyc03g110970.2
- Solyc06g071950.3
- Solyc06g076830.2
- Solyc08g066980.4
- Solyc09g098520.4
- Solyc10g008980.4
- Solyc12g096340.2

Solute transport > carrier-mediated transport > DMT superfamily > nucleobase cation transporter (UPS) (4):
LOC101257994, Solyc04g005410.3, Solyc05g012310.4, Solyc05g012325.1

Solute transport > carrier-mediated transport > DMT superfamily > glutathione transporter (CLT) (2):
LOC101254772 LOC101260721

Solute transport > carrier-mediated transport > DMT superfamily > solute transporter (NIPA) (10):
LOC101260392, LOC101244616, Solyc10g044640.3, LOC101265699, LOC101255104, LOC101251132, LOC101262352, LOC101264486, LOC101246186, LOC101260323

Solute transport > carrier-mediated transport > DMT superfamily > solute transporter (UmamiT) (47):
LOC101259520, LOC101257766, Solyc07g006290.3, LOC101252079, LOC101257305, Solyc04g025780.1, LOC101256713, Solyc11g005430.2, LOC101263602, Solyc03g005480.4, LOC101262970, LOC101244272, LOC101262574, LOC101261706, LOC101259539, LOC101267732, Solyc09g089860.4, Solyc05g005860.3, LOC101257712, LOC101247182, Solyc07g015910.4, LOC101253717, LOC101267517, LOC101249776, LOC101252887,
Solyc08g078580.3, LOC101246983, LOC101261999, Solyc02g087060.4, LOC101264714, Solyc05g005850.4, LOC101251116, LOC101257013, LOC101251708, Solyc08g075460.3, LOC101249688, LOC101259517, LOC101261286, LOC101258550, LOC101257604, Solyc10g080990.3, LOC104644444, LOC101250968, Solyc12g098280.3, LOC101249918, LOC101249913, Solyc12g096850.3

Solute transport > carrier-mediated transport > DMT superfamily > organic cation transporter (PUP) (28):
- LOC101245097 (probable purine permease 11)
- LOC101245119 (probable purine permease 4)
- LOC101246570 (probable purine permease 4)
- LOC101246869 (probable purine permease 4)
- LOC101247166 (probable purine permease 4)
- LOC101247996 (purine permease 3-like)
- LOC101252698 (purine permease 3-like)
- LOC101258983 (probable purine permease 11)
- LOC101261573 (probable purine permease 10)
- LOC101262171 (probable purine permease 10)
- LOC101263078 (purine permease 21-like)
- LOC101263374 (purine permease 21-like)
- LOC101267201 (purine permease 21)
- LOC112940048 (probable purine permease 10)
- Solyc02g044000.3
- Solyc02g055500.1
- Solyc02g071080.3
- Solyc03g005810.4
- Solyc04g074870.3
- Solyc04g074880.2
- Solyc06g011610.1
- Solyc06g034050.1
- Solyc06g035410.2
- Solyc06g035420.1
- Solyc07g005660.4
- Solyc08g077370.4
- Solyc12g057090.1
- Solyc12g057100.2

Solute transport > carrier-mediated transport > DMT superfamily > solute transporter (TPPT) (5):
- LOC101246728 (uncharacterized LOC101246728)
- LOC101258401 (uncharacterized LOC101258401)
- LOC101264843 (uncharacterized transporter C405.03c)
- Solyc09g009670.3
- Solyc09g061320.4
